Organism: Camphora micrantha. Proteins placed by automatic annotation (unreviewed entries).

Sub-pathway: sucrose from D-fructose 6-phosphate and UDP-alpha-D-glucose
Step 1 of 2: sucrose-phosphate synthase (EC 2.4.1.14). Genes: CKAN_00398900 (A0A3S3M9G4), CKAN_00855300 (A0A3S3MUW3), CKAN_00290000 (A0A3S3NST7), CKAN_02192900 (A0A443PPN6)
  beta-D-fructose 6-phosphate + UDP-alpha-D-glucose = sucrose 6(F)-phosphate + UDP + H(+) [RHEA:22172]
Step 2 of 2: sucrose-phosphate phosphatase (EC 3.1.3.24). Genes: CKAN_01430700 (A0A3S3MKN6), CKAN_00897800 (A0A443NP92)
  sucrose 6(F)-phosphate + H2O = sucrose + phosphate [RHEA:19289]

Pathway: sucrose biosynthesis (glycan biosynthesis) in Camphora micrantha.
